L-arginine biosynthesis in Jannaschia donghaensis

Class: Amino-acid biosynthesis. Proteins placed by automatic annotation (unreviewed entries).

Sub-pathway: N(2)-acetyl-L-ornithine from L-glutamate
Step 1 of 4: amino-acid N-acetyltransferase (EC 2.3.1.1); glutamate N-acetyltransferase (EC 2.3.1.35). Genes: argJ (JDO7802_01302, A0A0M6YHN0)
  L-glutamate + acetyl-CoA = N-acetyl-L-glutamate + CoA + H(+) [RHEA:24292]
  N(2)-acetyl-L-ornithine + L-glutamate = N-acetyl-L-glutamate + L-ornithine [RHEA:15349]
Step 2 of 4: acetylglutamate kinase (EC 2.7.2.8). Genes: argB (JDO7802_02029, A0A0M6YI29)
  N-acetyl-L-glutamate + ATP = N-acetyl-L-glutamyl 5-phosphate + ADP [RHEA:14629]
Step 3 of 4: N-acetyl-gamma-glutamyl-phosphate reductase (EC 1.2.1.38). Genes: argC (JDO7802_02433, A0A0M6YKR8)
  N-acetyl-L-glutamate 5-semialdehyde + phosphate + NADP(+) = N-acetyl-L-glutamyl 5-phosphate + NADPH + H(+) [RHEA:21588]
Step 4 of 4: acetylornithine transaminase (EC 2.6.1.11). Genes: aruC (JDO7802_01920, A0A0M6YK55)
  N(2)-acetyl-L-ornithine + 2-oxoglutarate = N-acetyl-L-glutamate 5-semialdehyde + L-glutamate [RHEA:18049]

Sub-pathway: carbamoyl phosphate from bicarbonate
Step 1 of 1: carbamoyl-phosphate synthase (glutamine-hydrolyzing) (EC 6.3.5.5). Genes: carA (JDO7802_02205, A0A0M6YLN5)
  hydrogencarbonate + L-glutamine + 2 ATP + H2O = carbamoyl phosphate + L-glutamate + 2 ADP + phosphate + 2 H(+) [RHEA:18633]
  L-glutamine + H2O = L-glutamate + NH4(+) [RHEA:15889]
Step 1 of 1: carbamoyl-phosphate synthase (glutamine-hydrolyzing) (EC 6.3.5.5); carbamoyl-phosphate synthase (ammonia) (EC 6.3.4.16). Genes: carB (JDO7802_00718, A0A0M6YFK5)
  hydrogencarbonate + L-glutamine + 2 ATP + H2O = carbamoyl phosphate + L-glutamate + 2 ADP + phosphate + 2 H(+) [RHEA:18633]
  hydrogencarbonate + NH4(+) + 2 ATP = carbamoyl phosphate + 2 ADP + phosphate + 2 H(+) [RHEA:18029]

Sub-pathway: L-arginine from L-ornithine and carbamoyl phosphate
Step 2 of 3: argininosuccinate synthase (EC 6.3.4.5). Genes: argG (JDO7802_01417, A0A0M6YHL0)
  L-citrulline + L-aspartate + ATP = 2-(N(omega)-L-arginino)succinate + AMP + diphosphate + H(+) [RHEA:10932]
Step 3 of 3: argininosuccinate lyase (EC 4.3.2.1). Genes: argH1 (JDO7802_01901, A0A0M6YIY3)
  2-(N(omega)-L-arginino)succinate = fumarate + L-arginine [RHEA:24020]
